Organism: Chara braunii
Source: MapMan bin assignment (PLAZA 5.0)

Genes assigned to this bin (1):
- CBR_g50946

MapMan bin: Cellular respiration > oxidative phosphorylation > NADH dehydrogenase complex > non-core modules > beta subcomplex > component NDUFB8
Identifier: 2.4.1.4.2.6
Parent bin: Cellular respiration > oxidative phosphorylation > NADH dehydrogenase complex > non-core modules > beta subcomplex
